Pathway: Fatty acid degradation - Hymenobacter cellulosilyticus
KEGG pathway hcu00071
Organism: Hymenobacter cellulosilyticus (Prokaryotes > Bacteria > Bacteroidota > Hymenobacter)
The steps and any description are KEGG's general ones. This genome's genes are matched to them by orthology.
Class: Metabolism > Lipid metabolism

[Reactions]
(S)-3-Hydroxyhexadecanoyl-CoA <=> 3-Oxopalmitoyl-CoA. (S)-3-Hydroxyhexadecanoyl-CoA + NAD+ <=> 3-Oxopalmitoyl-CoA + NADH + H+ (R04737, EC 1.1.1.35). Catalysed by 3-hydroxyacyl-CoA dehydrogenase: MUN79_07785.
(S)-3-Hydroxytetradecanoyl-CoA <=> 3-Oxotetradecanoyl-CoA. (S)-3-Hydroxytetradecanoyl-CoA + NAD+ <=> 3-Oxotetradecanoyl-CoA + NADH (R04739, EC 1.1.1.35). Catalysed by 3-hydroxyacyl-CoA dehydrogenase: MUN79_07785.
(S)-3-Hydroxydodecanoyl-CoA <=> 3-Oxododecanoyl-CoA. (S)-3-Hydroxydodecanoyl-CoA + NAD+ <=> 3-Oxododecanoyl-CoA + NADH + H+ (R04741, EC 1.1.1.35). Catalysed by 3-hydroxyacyl-CoA dehydrogenase: MUN79_07785.
(S)-Hydroxydecanoyl-CoA <=> 3-Oxodecanoyl-CoA. (S)-Hydroxydecanoyl-CoA + NAD+ <=> 3-Oxodecanoyl-CoA + NADH + H+ (R04743, EC 1.1.1.35). Catalysed by 3-hydroxyacyl-CoA dehydrogenase: MUN79_07785.
(S)-3-Hydroxyoctanoyl-CoA <=> 3-Oxooctanoyl-CoA. (S)-3-Hydroxyoctanoyl-CoA + NAD+ <=> 3-Oxooctanoyl-CoA + NADH + H+ (R04745, EC 1.1.1.35). Catalysed by 3-hydroxyacyl-CoA dehydrogenase: MUN79_07785.
Hexanoyl-CoA => trans-Hex-2-enoyl-CoA. Hexanoyl-CoA + FAD <=> trans-Hex-2-enoyl-CoA + FADH2 (R04751, EC 1.3.8.1). Catalysed by butyryl-CoA dehydrogenase: MUN79_00820.
(S)-Hydroxyhexanoyl-CoA <=> 3-Oxohexanoyl-CoA. (S)-Hydroxyhexanoyl-CoA + NAD+ <=> 3-Oxohexanoyl-CoA + NADH + H+ (R04748, EC 1.1.1.35). Catalysed by 3-hydroxyacyl-CoA dehydrogenase: MUN79_07785.
3-Oxohexanoyl-CoA <=> Butanoyl-CoA + Acetyl-CoA. Acetyl-CoA + Butanoyl-CoA <=> CoA + 3-Oxohexanoyl-CoA (R01177, EC 2.3.1.9). Catalysed by acetyl-CoA C-acetyltransferase: MUN79_17270.
Butanoyl-CoA => Crotonoyl-CoA. Butanoyl-CoA + FAD <=> FADH2 + Crotonoyl-CoA (R01175, EC 1.3.8.1). Catalysed by butyryl-CoA dehydrogenase: MUN79_00820.
(S)-3-Hydroxybutanoyl-CoA <=> Acetoacetyl-CoA. (S)-3-Hydroxybutanoyl-CoA + NAD+ <=> Acetoacetyl-CoA + NADH + H+ (R01975, EC 1.1.1.35). Catalysed by 3-hydroxyacyl-CoA dehydrogenase: MUN79_07785.
Acetoacetyl-CoA <=> Acetyl-CoA. 2 Acetyl-CoA <=> CoA + Acetoacetyl-CoA (R00238, EC 2.3.1.9). Catalysed by acetyl-CoA C-acetyltransferase: MUN79_17270.
Hexadecanoic acid <=> Palmitoyl-CoA. ATP + Hexadecanoic acid + CoA <=> AMP + Palmitoyl-CoA + Diphosphate (R01280, EC 6.2.1.3). Catalysed by long-chain-fatty-acid---CoA ligase: MUN79_07775.
Glutaryl-CoA => Crotonoyl-CoA. Glutaryl-CoA + FAD <=> FADH2 + Crotonoyl-CoA + CO2 (R02487, EC 1.3.8.6). Catalysed by glutaryl-CoA dehydrogenase: MUN79_28185.

[Modules complete in this genome]
beta-Oxidation, acyl-CoA synthesis (M00086)
